Organism: Secundilactobacillus malefermentans CBA3618, genome GCF_008033155.1 (Bacilli); 4 of 11 orthologous groups of one pathway present.

- Gdh, Glucose 1-dehydrogenase (COG1063; EC 1.1.1.47): FGL90_RS02290 (WP_010619511.1, 346 aa)
  (1) D-glucose + NADP(+) = D-glucono-1,5-lactone + NADPH + H(+). (2) D-glucose + NAD(+) = D-glucono-1,5-lactone + NADH + H(+)
- GntF, Gluconate kinase (COG1070; EC 2.7.1.12): FGL90_RS01490 (WP_010619654.1, 519 aa), FGL90_RS06060 (WP_147657341.1, 537 aa)
  D-gluconate + ATP = 6-phospho-D-gluconate + ADP + H(+)
- Gad, Gluconate dehydratase (COG4948; EC 4.2.1.39): FGL90_RS00870 (WP_010620082.1, 357 aa)
  D-gluconate = 2-dehydro-3-deoxy-D-gluconate + H2O
- GarK, Glycerate 2-kinase (COG1929; EC 2.7.1.165): FGL90_RS06150 (WP_010620250.1, 380 aa)
  (R)-glycerate + ATP = (2R)-2-phosphoglycerate + ADP + H(+)
Not found in this genome: Gld (COG2303), Gnl (COG3386), GntK (COG3265), CutA (COG1529), CutB (COG1319), CutC (COG2080), GckA (COG2379)

Pathway or system: Non-phosphorylated Entner-Doudoroff pathway.
